# Il17re
Organism: Mus musculus (translated from human by orthology)
Identifier: Q8BH06
Protein name: Interleukin-17 receptor E

Regulation collected from pathway and interaction resources:
1. Il17c activates Il17re [CellTalkDB, Guide2Pharma, KEGG, UniProt, connectomeDB2020, scConnect; PMID 21993849, 21993848]
2. Ar (Androgen receptor) regulates transcription of Il17re [HTRIdb; PMID 20610535]